beta-Lactam resistance - Hydrogenobacter thermophilus
KEGG pathway hth01501
Organism: Hydrogenobacter thermophilus (Prokaryotes > Bacteria > Aquificota > Hydrogenobacter)
The steps and any description are KEGG's general ones. This genome's genes are matched to them by orthology.
Class: Human Diseases > Drug resistance: antimicrobial

## Interactions and regulation (reference wiring, genes placed by orthology)
- beta-Lactam antibiotics inhibits mrcA, HTH_0134 [mrdA], ftsI and the complex of HTH_0033 [acrB]/HTH_1726 [acrB] + HTH_0032 [acrA]/HTH_1727 [acrA] + HTH_0029 [tolC]/HTH_0031 [tolC]/HTH_1728 [tolC].

## Genes
- HTH_0032: efflux transporter [K03585]
- HTH_1727: acriflavin resistance protein [K03585]
- HTH_0033: cation/multidrug efflux pump [K18138]
- HTH_1726: acriflavin resistance protein [K18138]
- HTH_0029: outer membrane efflux protein [K12340]
- HTH_0031: outer membrane efflux protein [K12340]
- HTH_1728: outer membrane efflux protein [K12340]
- mrcA (HTH_0112): penicillin-binding protein [K05366; EC 2.4.99.28, 3.4.16.4]
- HTH_0134: penicillin binding protein 2 [K05515; EC 3.4.16.4]
- ftsI (HTH_1255): peptidoglycan glycosyltransferase [K03587; EC 3.4.16.4]
